Organism: Avicennia marina
Source: MapMan bin assignment (PLAZA 5.0)

Genes assigned to this bin (1):
- MSTRG.12421

MapMan bin: Lipid metabolism > glycerolipid biosynthesis > phosphatidylethanolamine > mitochondrial phosphatidylserine decarboxylation pathway > membrane juxtaposition-dependent route > MICOS complex > component DGS1
Identifier: 5.2.4.3.2.1.3
Parent bin: Lipid metabolism > glycerolipid biosynthesis > phosphatidylethanolamine > mitochondrial phosphatidylserine decarboxylation pathway > membrane juxtaposition-dependent route > MICOS complex
